Organism: Streptomyces cadmiisoli. Proteins placed by automatic annotation (unreviewed entries).

Other members. Genes: prcA (DN051_30435, A0A2Z4J5K9), pafA (DN051_30450, A0A2Z4J5U8), pup (DN051_30420, A0A2Z4J600), prcB (DN051_30430, A0A2Z4J626)

Pathway: proteasomal Pup-dependent pathway (protein degradation) in Streptomyces cadmiisoli.
